Urea degradation in Kitasatospora setae KM-6054

Class: Nitrogen metabolism. Proteins placed by automatic annotation (unreviewed entries).

Sub-pathway: CO(2) and NH(3) from urea (urease route)
Step 1 of 1: urease (EC 3.5.1.5). Genes: ureC1 (KSE_63560, E4N1T1), KSE_19610 (E4N9A4), ureC2 (KSE_19620, E4N9A5)
  urea + 2 H2O + H(+) = hydrogencarbonate + 2 NH4(+) [RHEA:20557]
